Organism: Selaginella moellendorffii
Source: MapMan bin assignment (PLAZA 5.0)

Genes assigned to this bin (1):
- SMO358G0414

MapMan bin: Protein biosynthesis > ribosome biogenesis > small ribosomal subunit (SSU) > SSU proteome > component RPS2
Identifier: 17.1.3.1.2
Parent bin: Protein biosynthesis > ribosome biogenesis > small ribosomal subunit (SSU) > SSU proteome
